# Secondary metabolism > terpenoids > carotenoid biosynthesis > carotenes > lycopene epsilon cyclase (LCY-e)

Organism: Micromonas commoda
Source: MapMan bin assignment (PLAZA 5.0)

Genes assigned to this bin (1):
- MCO12G256

Identifier: 9.1.6.1.5
Parent bin: Secondary metabolism > terpenoids > carotenoid biosynthesis > carotenes
